Organism: Notechis scutatus. Proteins placed by automatic annotation (unreviewed entries).

Sub-pathway: L-arginine from L-ornithine and carbamoyl phosphate
Step 2 of 3: argininosuccinate synthase (EC 6.3.4.5). Genes: ASS1 (A0A6J1VVC0)
  L-citrulline + L-aspartate + ATP = 2-(N(omega)-L-arginino)succinate + AMP + diphosphate + H(+) [RHEA:10932]

Not placed at a step:
Other members. Genes: LOC113429823 (A0A6J1VYC8)

Pathway: L-arginine biosynthesis (amino-acid biosynthesis) in Notechis scutatus.
